Phosphatidylethanolamine biosynthesis in Candidatus Protochlamydia naegleriophila

Class: Phospholipid metabolism. Proteins placed by automatic annotation (unreviewed entries).

Sub-pathway: phosphatidylethanolamine from CDP-diacylglycerol
Step 2 of 2: phosphatidylserine decarboxylase (EC 4.1.1.65). Genes: psdD (PNK_2328, A0A0U5JIW9)
  a 1,2-diacyl-sn-glycero-3-phospho-L-serine + H(+) = a 1,2-diacyl-sn-glycero-3-phosphoethanolamine + CO2 [RHEA:20828]
